(R)-pantothenate biosynthesis in Sphingomonas horti

Class: Cofactor biosynthesis. Proteins placed by automatic annotation (unreviewed entries).

Sub-pathway: (R)-pantoate from 3-methyl-2-oxobutanoate
Step 1 of 2: 3-methyl-2-oxobutanoate hydroxymethyltransferase (EC 2.1.2.11). Genes: panB (GON01_15060, A0A6I4J3L9)
  (6R)-5,10-methylene-5,6,7,8-tetrahydrofolate + 3-methyl-2-oxobutanoate + H2O = 2-dehydropantoate + (6S)-5,6,7,8-tetrahydrofolate [RHEA:11824]

Sub-pathway: (R)-pantothenate from (R)-pantoate and beta-alanine
Step 1 of 1: pantoate--beta-alanine ligase (AMP-forming) (EC 6.3.2.1). Genes: panC (GON01_13705, A0A6I4J3S1)
  (R)-pantoate + beta-alanine + ATP = (R)-pantothenate + AMP + diphosphate + H(+) [RHEA:10912]
